Organism: Cynoglossus semilaevis. Proteins placed by automatic annotation (unreviewed entries).

Sub-pathway: 5-amino-1-(5-phospho-D-ribosyl)imidazole from N(2)-formyl-N(1)-(5-phospho-D-ribosyl)glycinamide
Step 2 of 2: phosphoribosylformylglycinamidine cyclo-ligase (EC 6.3.3.1); phosphoribosylamine--glycine ligase (EC 6.3.4.13); phosphoribosylglycinamide formyltransferase 1 (EC 2.1.2.2). Genes: ENSCSEG00000003970.1 (A0A3P8UUY5)
  2-formamido-N(1)-(5-O-phospho-beta-D-ribosyl)acetamidine + ATP = 5-amino-1-(5-phospho-beta-D-ribosyl)imidazole + ADP + phosphate + H(+) [RHEA:23032]
  5-phospho-beta-D-ribosylamine + glycine + ATP = N(1)-(5-phospho-beta-D-ribosyl)glycinamide + ADP + phosphate + H(+) [RHEA:17453]
  N(1)-(5-phospho-beta-D-ribosyl)glycinamide + (6R)-10-formyltetrahydrofolate = N(2)-formyl-N(1)-(5-phospho-beta-D-ribosyl)glycinamide + (6S)-5,6,7,8-tetrahydrofolate + H(+) [RHEA:15053]

Sub-pathway: 5-amino-1-(5-phospho-D-ribosyl)imidazole-4-carboxamide from 5-amino-1-(5-phospho-D-ribosyl)imidazole-4-carboxylate
Step 2 of 2: adenylosuccinate lyase (EC 4.3.2.2). Genes: ENSCSEG00000006283.1 (A0A3P8V5F8)
  N(6)-(1,2-dicarboxyethyl)-AMP = fumarate + AMP [RHEA:16853]
  (2S)-2-[5-amino-1-(5-phospho-beta-D-ribosyl)imidazole-4-carboxamido]succinate = 5-amino-1-(5-phospho-beta-D-ribosyl)imidazole-4-carboxamide + fumarate [RHEA:23920]
Step 2 of 2: adenylosuccinate lyase (EC 4.3.2.2). Genes: ENSCSEG00000006283.1 (A0A3P8V307)
  (2S)-2-[5-amino-1-(5-phospho-beta-D-ribosyl)imidazole-4-carboxamido]succinate = 5-amino-1-(5-phospho-beta-D-ribosyl)imidazole-4-carboxamide + fumarate [RHEA:23920]
  N(6)-(1,2-dicarboxyethyl)-AMP = fumarate + AMP [RHEA:16853]

Sub-pathway: IMP from 5-formamido-1-(5-phospho-D-ribosyl)imidazole-4-carboxamide
Step 1 of 1: IMP cyclohydrolase (EC 3.5.4.10); phosphoribosylaminoimidazolecarboxamide formyltransferase (EC 2.1.2.3). Genes: ENSCSEG00000000937.1 (A0A3P8UDS5)
  IMP + H2O = 5-formamido-1-(5-phospho-D-ribosyl)imidazole-4-carboxamide [RHEA:18445]
  (6R)-10-formyltetrahydrofolate + 5-amino-1-(5-phospho-beta-D-ribosyl)imidazole-4-carboxamide = 5-formamido-1-(5-phospho-D-ribosyl)imidazole-4-carboxamide + (6S)-5,6,7,8-tetrahydrofolate [RHEA:22192]
  10-formyldihydrofolate + 5-amino-1-(5-phospho-beta-D-ribosyl)imidazole-4-carboxamide = 5-formamido-1-(5-phospho-D-ribosyl)imidazole-4-carboxamide + 7,8-dihydrofolate [RHEA:59144]

Sub-pathway: N(1)-(5-phospho-D-ribosyl)glycinamide from 5-phospho-alpha-D-ribose 1-diphosphate
Step 1 of 2: amidophosphoribosyltransferase (EC 2.4.2.14). Genes: ENSCSEG00000003735.1 (A0A3P8UYC9)
  5-phospho-beta-D-ribosylamine + L-glutamate + diphosphate = 5-phospho-alpha-D-ribose 1-diphosphate + L-glutamine + H2O [RHEA:14905]

Not placed at a step:
Other members. Genes: ENSCSEG00000003749.1 (A0A3P8URL7), ENSCSEG00000007870.1 (A0A3P8VG62)

Pathway: IMP biosynthesis via de novo pathway (purine metabolism) in Cynoglossus semilaevis.
